One subsystem of EMBL GEMs Legionella rubrilucens WA 270A C2, a genome-scale metabolic model of Legionella rubrilucens WA 270A C2: 7 reactions and 10 genes.
The model file names no subsystems; reactions are grouped by the subsystem or pathway that their identifiers have in BiGG, VMH, KEGG or MetaCyc, so a group may be only a fragment of its pathway.

- Acetate + ATP <=> Acetyl phosphate + ADP in the cytosol. Acetate kinase (EC 2.7.2.15), encoded by WP_014842621.1 or WP_058530206.1.
- Acetyl-CoA + Phosphate <=> Acetyl phosphate + CoA in the cytosol. Phosphotransacetylase (EC 2.3.1.8), encoded by WP_014842620.1 or WP_058530205.1.
- Acetate + ATP + CoA => Acetyl-CoA + AMP + Diphosphate in the cytosol. Acetyl-CoA synthetase (EC 6.2.1.1), encoded by WP_058531109.1 or WP_058532770.1.
- Reduced glutathione + D-Lactaldehyde + NAD+ <=> H+ + (R)-S-Lactoylglutathione + NADH in the cytosol. D-Lactaldehyde NAD+ oxidoreductase (glutathione-formylating), encoded by WP_058532797.1.
- H+ + Oxaloacetate => CO2 + Pyruvate in the cytosol. Oxaloacetate decarboxylase (EC 4.1.1.3), encoded by WP_058530946.1 or WP_058531441.1.
- Acetaldehyde + H+ + NADH => Ethanol + NAD+ in the cytosol. Alcohol dehydrogenase  reverse rxn  acetaldehyde   ethanol (EC 1.1.1.71), encoded by WP_058532789.1.
- Ethanol + NAD+ <=> Acetaldehyde + H+ + NADH in the cytosol. Alcohol dehydrogenase (ethanol) (EC 1.1.1.71), encoded by WP_058532789.1.

Genes: WP_014842621.1, WP_058530206.1, WP_058531109.1, WP_058532770.1, WP_058532789.1, WP_058532797.1, WP_058530946.1, WP_058531441.1, WP_014842620.1, WP_058530205.1

Subsystem: Pyruvate metabolism